Organism: Citrobacter youngae ATCC 29220
Category: Metabolite Pathway / Metabolic
Propagated by homology from SMP0002054

Summary:
Spermidine is formed from decarboxy-SAM and putrescine by catalyzing spermidine synthase (also knowns as polyamine aminopropyltransferase). The source of putrescine is transported from outside of cell by putrescine/spermidine ABC transporter. Decarboxy-SAM comes from S-Adenosylmethionine with catalyzation of adenosylmethionine decarboxylase and cofactors: pyruvic acid and magnesium. The other product of the aminopropyltransferase reaction is S-methyl-5'-thioadenosine (MTA), which can be recycled back to L-methionine in many organisms, but not in E. coli. Inhibition of E. coli adenosylmethionine decarboxylase by spermidine appears to be the most significant regulator of polyamine biosynthesis, probably limiting it when the intracellular spermidine concentration becomes excessive. In E. coli most intracellular spermidine is bound to nucleic acids and phospholipids. (EcoCyc)

Genes in the diagram:
potA, potH, CIT292_07556, CIT292_07947, CIT292_09244, narH

Compounds and other labels in the diagram:
5'-Methylthioadenosine; Adenosine diphosphate; Adenosine triphosphate; Biotin; Carbon dioxide; Decarboxy-SAM; Hydrogen Ion; Phosphate; Putrescine; S-Adenosylmethionine; Spermidine; Water

Pathway: Spermidine Biosynthesis I (SMP0471671)